Organism: Xanthobacter tagetidis. Proteins placed by automatic annotation (unreviewed entries).

Member: phosphatidylglycerol--prolipoprotein diacylglyceryl transferase (EC 2.5.1.145). Genes: lgt (D9R14_07010, A0A3L7AHX1)
  L-cysteinyl-[prolipoprotein] + a 1,2-diacyl-sn-glycero-3-phospho-(1'-sn-glycerol) = an S-1,2-diacyl-sn-glyceryl-L-cysteinyl-[prolipoprotein] + sn-glycerol 1-phosphate + H(+) [RHEA:56712]

Pathway: lipoprotein biosynthesis (diacylglyceryl transfer) (protein modification) in Xanthobacter tagetidis.
